# Cell wall organisation > hemicellulose > xyloglucan

Organism: Ananas comosus
Source: MapMan bin assignment (PLAZA 5.0)

Cell wall organisation > hemicellulose > xyloglucan > biosynthesis (16):
Aco001315, Aco002703, Aco008242, Aco008598, Aco014760, Aco021266, LOC109707689, LOC109711320, LOC109711417, LOC109712576, LOC109714469, LOC109723557, LOC109724126, LOC109725929, LOC109726691, LOC109726969

Cell wall organisation > hemicellulose > xyloglucan > modification and degradation (12):
LOC109721717, LOC109718341, LOC109728132, Aco012001, Aco006428, LOC109726963, LOC109707535, Aco013526, Aco000966, Aco013522, LOC109723473, Aco026573

Identifier: 21.2.1
Parent bin: Cell wall organisation > hemicellulose
Child terms with annotated genes: Cell wall organisation > hemicellulose > xyloglucan > biosynthesis (16); Cell wall organisation > hemicellulose > xyloglucan > modification and degradation (12)
